A KEGG organism pathway
Organism: Aeromonas schubertii (Prokaryotes > Bacteria > other Gammaproteobacteria > Aeromonas)
The steps and any description are KEGG's general ones. This genome's genes are matched to them by orthology.

Interactions and regulation (reference wiring, genes placed by orthology)
  Key: -> activation, -| inhibition, => induced expression, =| repressed expression, --- binding, -+- dissociation, ..> indirect effect, -/- lost interaction, ... state change.
  cheA -> cheY; cheB; WL1483_2725 [cheV] group (WL1483_2725 [cheV], WL1483_2449 [cheV], WL1483_1399 [cheV], WL1483_2110 [cheV]) (phosphorylation)
  cheB -> mcpS group (mcpS, bdlA, ctpH, hlyB, WL1483_822 [mcp], WL1483_2022 [mcp], WL1483_3468 [mcp], WL1483_4803 [mcp], WL1483_4543 [mcp], WL1483_4893 [mcp], WL1483_2046 [mcp], WL1483_3854 [mcp], WL1483_1387 [mcp], WL1483_1925 [mcp], WL1483_4983 [mcp], WL1483_5023 [mcp], WL1483_2825 [mcp], WL1483_4733 [mcp], WL1483_3003 [mcp], WL1483_4658 [mcp], WL1483_11 [mcp], WL1483_3279 [mcp], WL1483_4553 [mcp], WL1483_4743 [mcp]); WL1483_1678 [aer] (demethylation, inhibition)
  WL1483_1678 [aer] -> the complex of WL1483_4295 [cheW]/WL1483_3953 [cheW] + cheA
  mcpS group -> the complex of WL1483_4295 [cheW]/WL1483_3953 [cheW] + cheA
  cheY ..> the complex of fliN + fliM + fliG/WL1483_2272 [fliG]
  the complex of fliN + fliM + fliG/WL1483_2272 [fliG] ..> the complex of lafT/pomA/WL1483_3828 [motA] + lafU/WL1483_545 [motB]/WL1483_7 [motB]
  cheR -> mcpS group; WL1483_1678 [aer] (methylation, inhibition)
  cheZ -| cheY (dephosphorylation)
  WL1483_1717 [cheX] -| cheY (dephosphorylation)
  fliN -| cheY (dephosphorylation)
  Maltose -> malE
  D-Ribose -> rbsB
  D-Galactose -> mglB

Genes
  WL1483_822: methyl-accepting chemotaxis protein [K03406]
  WL1483_2022: methyl-accepting chemotaxis protein [K03406]
  mcpS (WL1483_2320): methyl-accepting chemotaxis protein [K03406]
  bdlA (WL1483_1013): methyl-accepting chemotaxis protein [K03406]
  ctpH (WL1483_3627): methyl-accepting chemotaxis protein [K03406]
  WL1483_3468: methyl-accepting chemotaxis protein [K03406]
  WL1483_4803: methyl-accepting chemotaxis protein [K03406]
  WL1483_4543: methyl-accepting chemotaxis protein [K03406]
  WL1483_4893: methyl-accepting chemotaxis protein [K03406]
  WL1483_2046: methyl-accepting chemotaxis protein [K03406]
  WL1483_3854: methyl-accepting chemotaxis protein [K03406]
  WL1483_1387: methyl-accepting chemotaxis protein [K03406]
  WL1483_1925: methyl-accepting chemotaxis protein [K03406]
  mcpS (WL1483_2829): methyl-accepting chemotaxis protein [K03406]
  mcpS (WL1483_2287): methyl-accepting chemotaxis sensory transducer [K03406]
  WL1483_4983: methyl-accepting chemotaxis protein [K03406]
  WL1483_5023: methyl-accepting chemotaxis protein [K03406]
  WL1483_2825: methyl-accepting chemotaxis protein [K03406]
  WL1483_4733: methyl-accepting chemotaxis protein [K03406]
  WL1483_3003: methyl-accepting chemotaxis protein [K03406]
  mcpS (WL1483_133): methyl-accepting chemotaxis protein [K03406]
  WL1483_4658: methyl-accepting chemotaxis protein [K03406]
  WL1483_11: methyl-accepting chemotaxis protein [K03406]
  WL1483_3279: methyl-accepting chemotaxis protein [K03406]
  WL1483_4553: methyl-accepting chemotaxis protein [K03406]
  mcpS (WL1483_1731): methyl-accepting chemotaxis protein [K03406]
  WL1483_4743: methyl-accepting chemotaxis protein [K03406]
  hlyB (WL1483_1123): methyl-accepting chemotaxis protein [K03406]
  WL1483_1678: aerotaxis receptor [K03776]
  malE (WL1483_4000): maltose ABC transporter periplasmic protein [K10108]
  rbsB (WL1483_1989): D-ribose transporter subunit RbsB [K10439]
  mglB (WL1483_2665): sugar ABC transporter substrate-binding protein [K10540]
  cheA (WL1483_134): chemotaxis protein CheA [K03407; EC 2.7.13.3]
  WL1483_4295: purine-binding chemotaxis protein CheW [K03408]
  WL1483_3953: purine-binding chemotaxis protein CheW [K03408]
  cheY (WL1483_1348): chemotaxis protein CheY [K03413]
  cheZ (WL1483_2514): chemotaxis protein CheZ [K03414]
  WL1483_1717: chemotaxis protein CheX [K03409]
  cheB (WL1483_1836): chemotaxis-specific protein-glutamate methyltransferase [K03412; EC 3.1.1.61, 3.5.1.44]
  WL1483_2725: two-component system, chemotaxis family, chemotaxis protein CheV [K03415]
  WL1483_2449: two-component system, chemotaxis family, chemotaxis protein CheV [K03415]
  WL1483_1399: two-component system, chemotaxis family, chemotaxis protein CheV [K03415]
  WL1483_2110: two-component system, chemotaxis family, chemotaxis protein CheV [K03415]
  cheR (WL1483_2970): chemotaxis protein CheR [K00575; EC 2.1.1.80]
  WL1483_2272: flagellar motor switch protein G [K02410]
  fliG (WL1483_4105): flagellar motor switch protein G [K02410]
  fliM (WL1483_1660): flagellar motor switch protein FliM [K02416]
  fliN (WL1483_3861): flagellar motor switch protein FliN [K02417]
  lafT (WL1483_2635): LafT [K02556]
  WL1483_3828: MotA/TolQ/ExbB proton channel [K02556]
  pomA (WL1483_1884): chemotaxis protein PomA [K02556]
  lafU (WL1483_2827): LafU [K02557]
  WL1483_545: OmpA family protein [K02557]
  WL1483_7: flagellar motor protein MotB [K02557]

Compounds on the reference map, across all species
L-Aspartate; Dipeptide; D-Ribose; D-Galactose; Maltose; Serine

Name of this pathway: Bacterial chemotaxis - Aeromonas schubertii
KEGG pathway asr02030
Class: Cellular Processes > Cell motility

Chemotaxis is the process by which cells sense chemical gradients in their environment and then move towards more favorable conditions. In chemotaxis, events at the receptors control autophosphorylation of the CheA histidine kinase, and the phosphohistidine is the substrate for the response regulator CheY, which catalyzes the transfer of the phosphoryl group to a conserved aspartate. The resulting CheY-P can interact with the switch mechanism in the motor. This interaction causes a change in behavior, such as in direction or speed of rotation of flagella.

Related pathways
  Flagellar assembly
